MapMan bin: Coenzyme metabolism > iron-sulfur cluster assembly machinery > plastidial SUF system > assembly phase > SUF-SE sulfur transfer complex > component SUF-E1
Species: Punica granatum
Database: MapMan bin assignment (PLAZA 5.0)
Identifier: 7.11.1.1.2.2
Parent bin: Coenzyme metabolism > iron-sulfur cluster assembly machinery > plastidial SUF system > assembly phase > SUF-SE sulfur transfer complex

Genes assigned to this bin (1):
- PGR083G1211
